A KEGG organism pathway
Organism: Acinonyx jubatus (cheetah) (Eukaryotes > Animals > Mammals > Carnivora)
Projected from a reference pathway through KEGG orthologs, so not all of it need apply to this organism.

[Interactions and regulation (reference wiring, genes placed by orthology)]
* Hydrochloric acid activates 106977861 [PGA]/106977909 [PGA].

[Genes]
* DPP4 (106984589): dipeptidyl peptidase 4 [K01278; EC 3.4.14.5]
* PRCP (106977068): lysosomal Pro-X carboxypeptidase isoform X1 [K01285; EC 3.4.16.2]
* CPB1 (106975221): carboxypeptidase B [K01291; EC 3.4.17.2]
* CPA2 (106973910): carboxypeptidase A2 [K01298; EC 3.4.17.15]
* CPB2 (106972009): carboxypeptidase B2 [K01300; EC 3.4.17.20]
* 106989659: chymotrypsinogen B-like [K01310; EC 3.4.21.1]
* 106989660: chymotrypsinogen B [K01310; EC 3.4.21.1]
* 106989661: chymotrypsinogen 2 [K01310; EC 3.4.21.1]
* 106970422: serine protease 1 [K01312; EC 3.4.21.4]
* PRSS2 (106986545): trypsin-2 isoform X2 [K01312; EC 3.4.21.4]
* 106977605: chymotrypsin-like elastase family member 3B isoform X1 [K01345; EC 3.4.21.70]
* MME (106974867): neprilysin [K01389; EC 3.4.24.11]
* MEP1A (106973949): meprin A subunit alpha [K01395; EC 3.4.24.18]
* FXYD2 (106966269): sodium/potassium-transporting ATPase subunit gamma isoform X2 [K01538]
* ATP1A1 (106969643): sodium/potassium-transporting ATPase subunit alpha-1 [K01539; EC 7.2.2.13]
* 106978517: sodium/potassium-transporting ATPase subunit alpha-4 isoform X1 [K01539; EC 7.2.2.13]
* ATP1A2 (106985576): sodium/potassium-transporting ATPase subunit alpha-2 [K01539; EC 7.2.2.13]
* ATP1A3 (106987698): sodium/potassium-transporting ATPase subunit alpha-3 isoform X1 [K01539; EC 7.2.2.13]
* ATP1B1 (106966210): sodium/potassium-transporting ATPase subunit beta [K01540]
* ATP1B2 (106972503): sodium/potassium-transporting ATPase subunit beta [K01540]
* ATP1B3 (106981973): sodium/potassium-transporting ATPase subunit beta [K01540]
* ATP1B4 (106986116): sodium/potassium-transporting ATPase subunit beta [K01540]
* KCNE3 (106977983): potassium voltage-gated channel Isk-related subfamily E member 3 [K04897]
* KCNK5 (106972781): potassium channel subfamily K member 5 [K04916]
* KCNQ1 (106982851): potassium voltage-gated channel subfamily KQT member 1 isoform X1 [K04926]
* KCNN4 (106973618): potassium intermediate/small conductance calcium-activated channel subfamily N member 4 [K04945]
* KCNJ13 (106975895): potassium inwardly-rectifying channel subfamily J member 13 [K05006]
* SLC6A19 (106985109): sodium-dependent neutral amino acid transporter B(0)AT1 [K05334]
* SLC1A1 (106968167): solute carrier family 1 (neuronal/epithelial high affinity glutamate transporter), member 1 [K05612]
* SLC1A5 (106973573): solute carrier family 1 (neutral amino acid transporter), member 5 [K05616]
* SLC8A3 (106974467): solute carrier family 8 (sodium/calcium exchanger) [K05849]
* SLC8A2 (106984816): solute carrier family 8 (sodium/calcium exchanger) [K05849]
* SLC8A1 (106986299): solute carrier family 8 (sodium/calcium exchanger) [K05849]
* 106977861: pregnancy-associated glycoprotein-like isoform X3 [K06002; EC 3.4.23.1]
* 106977909: pepsin A [K06002; EC 3.4.23.1]
* COL1A2 (106969999): collagen type I alpha [K06236]
* COL1A1 (106985166): collagen type I alpha [K06236]
* COL4A6 (106967336): collagen alpha-6(IV) chain isoform X1 [K06237]
* COL4A5 (106967337): collagen alpha-5(IV) chain isoform X1 [K06237]
* COL4A3 (106972295): collagen alpha-3(IV) chain isoform X3 [K06237]
* COL4A4 (106972327): collagen alpha-4(IV) chain isoform X1 [K06237]
* COL4A2 (106986354): collagen alpha-2(IV) chain [K06237]
* COL4A1 (106986355): collagen alpha-1(IV) chain isoform X2 [K06237]
* COL6A3 (106968414): collagen alpha-3(VI) chain isoform X1 [K06238]
* COL6A6 (106971585): collagen alpha-6(VI) chain [K06238]
* COL6A5 (106971586): collagen alpha-5(VI) chain [K06238]
* 106971588: collagen alpha-4(VI) chain-like isoform X1 [K06238]
* COL6A1 (106987515): collagen alpha-1(VI) chain [K06238]
* COL6A2 (106987516): collagen alpha-2(VI) chain isoform X1 [K06238]
* SLC3A2 (106981745): 4F2 cell-surface antigen heavy chain [K06519]
* COL18A1 (106985669): collagen alpha-1(XVIII) chain isoform X1 [K06823]
* COL17A1 (106966912): collagen type XVII alpha [K07603]
* COL12A1 (106980208): collagen type XII alpha [K08132]
* COL14A1 (106987381): collagen type XIV alpha [K08133]
* COL15A1 (106972042): collagen type XV alpha [K08135]
* SLC16A10 (106968903): MFS transporter, MCT family, solute carrier family 16 (monocarboxylic acid transporters), member 10 [K08187]
* MEP1B (106984962): meprin A subunit beta isoform X1 [K08606; EC 3.4.24.63]
* CPA1 (106973908): carboxypeptidase A1 isoform X1 [K08779; EC 3.4.17.1]
* CPA3 (106975220): mast cell carboxypeptidase A [K08780; EC 3.4.17.1]
* CTRL (106971849): chymotrypsin-like protease CTRL-1 [K09632; EC 3.4.21.-]
* ACE2 (106974224): angiotensin-converting enzyme 2 [K09708; EC 3.4.17.23]
* SLC9A3 (106988571): sodium/hydrogen exchanger 3 isoform X2 [K12040]
* SLC7A8 (106988234): solute carrier family 7 (L-type amino acid transporter), member 8 [K13781]
* SLC7A7 (106988211): solute carrier family 7 (L-type amino acid transporter), member 7 [K13867]
* 106977200: b(0,+)-type amino acid transporter 1-like isoform X3 [K13868]
* SLC15A1 (106978329): solute carrier family 15 (oligopeptide transporter), member 1 [K14206]
* SLC38A2 (106969318): solute carrier family 38 (sodium-coupled neutral amino acid transporter), member 2 [K14207]
* XPNPEP2 (106981600): xaa-Pro aminopeptidase 2 isoform X1 [K14208; EC 3.4.11.9]
* SLC36A1 (106967644): proton-coupled amino acid transporter 1 isoform X2 [K14209]
* SLC36A2 (106967645): proton-coupled amino acid transporter 2 isoform X1 [K14209]
* SLC36A3 (106967647): proton-coupled amino acid transporter 3 isoform X1 [K14209]
* SLC36A4 (106984446): neutral amino acid uniporter 4 [K14209]
* SLC3A1 (106984845): neutral and basic amino acid transport protein rBAT isoform X1 [K14210]
* ELN (106977498): elastin [K14211]
* 106967193: collagen type XIII alpha [K16617]
* COL7A1 (106979181): collagen type VII alpha [K16628]
* COL21A1 (106973085): collagen type XXI alpha [K16629]
* COL22A1 (106984400): collagen type XXII alpha [K16630]
* COL10A1 (106984630): collagen type X alpha [K19479]
* COL2A1 (106969351): collagen type II alpha [K19719]
* COL3A1 (106979719): collagen type III alpha [K19720]
* COL11A1 (106967010): collagen alpha-1(XI) chain isoform X1 [K19721]
* COL5A2 (106979722): collagen alpha-2(V) chain [K19721]
* COL28A1 (106969963): collagen alpha-1(XXVIII) chain [K23619]
* COL16A1 (106982426): collagen type XVI alpha [K24339]
* COL19A1 (106980295): collagen type XIX alpha [K24340]
* COL23A1 (106970102): collagen type XXIII alpha [K24355]
* COL25A1 (106983646): collagen type XXV alpha [K24356]
* COL20A1 (106973708): collagen type XX alpha [K24357]
* COL26A1 (106980690): collagen type XXVI alpha (EMI domain-containing protein 2) [K24358]

Name of this pathway: Protein digestion and absorption - Acinonyx jubatus (cheetah)
KEGG pathway aju04974
Class: Organismal Systems > Digestive system

Protein is a dietary component essential for nutritional homeostasis in humans. Normally, ingested protein undergoes a complex series of degradative processes following the action of gastric, pancreatic and small intestinal enzymes. The result of this proteolytic activity is a mixture of amino acids and small peptides. Amino acids (AAs) are transported into the enterocyte (intestinal epithelial cell) by a variety of AA transporters that are specific for cationic (basic) AA, neutral AA, and anionic (acidic) AA. Small peptides are absorbed into enterocytes by the PEPT1 transporter. Inside enterocytes peptides are hydrolyzed, and the resulting amino acids are released together with those absorbed by AA transporters into blood via multiple, basolateral, AA transporters. Hydrolysis-resistant peptides, however, are transported out of the cells by a basolateral peptide transporter that has not been identified molecularly.
